Aminoacyl-tRNA synthetases in Tetrasphaera HKS02

Genome GCF_009707485.1 (Actinomycetota); 18 of 26 orthologous groups present.

- AlaS, Alanyl-tRNA synthetase (COG0013; EC 6.1.1.7): GKE56_RS03390 (WP_154683353.1, 900 aa)
  tRNA(Ala) + L-alanine + ATP = L-alanyl-tRNA(Ala) + AMP + diphosphate
- ArgS, Arginyl-tRNA synthetase (COG0018; EC 6.1.1.19): GKE56_RS08600 (WP_154684193.1, 548 aa)
  tRNA(Arg) + L-arginine + ATP = L-arginyl-tRNA(Arg) + AMP + diphosphate
- AspS, Aspartyl-tRNA synthetase (COG0173; EC 6.1.1.12): GKE56_RS03350 (WP_154683348.1, 604 aa)
  tRNA(Asp) + L-aspartate + ATP = L-aspartyl-tRNA(Asp) + AMP + diphosphate
- CysS, Cysteinyl-tRNA synthetase (COG0215; EC 6.1.1.16): GKE56_RS04590 (WP_154683534.1, 416 aa), GKE56_RS14830 (WP_154685202.1, 478 aa)
  tRNA(Cys) + L-cysteine + ATP = L-cysteinyl-tRNA(Cys) + AMP + diphosphate
- GatA, Asp-tRNAAsn/Glu-tRNAGln amidotransferase A subunit or related amidase (COG0154; EC 6.3.5.7): GKE56_RS04875 (WP_255424979.1, 403 aa), GKE56_RS07040 (WP_230209251.1, 449 aa), GKE56_RS08380 (WP_154684155.1, 505 aa), GKE56_RS13890 (WP_195908131.1, 476 aa), GKE56_RS14135 (WP_154685078.1, 489 aa), GKE56_RS17805 (WP_255424978.1, 67 aa)
  L-glutamyl-tRNA(Gln) + L-glutamine + ATP + H2O = L-glutaminyl-tRNA(Gln) + L-glutamate + ADP + phosphate + H(+)
- GatB, Asp-tRNAAsn/Glu-tRNAGln amidotransferase B subunit (COG0064): GKE56_RS08375 (WP_154685694.1, 507 aa)
- GatC, Asp-tRNAAsn/Glu-tRNAGln amidotransferase C subunit (COG0721): GKE56_RS08385 (WP_154684156.1, 98 aa)
- GRS1, Glycyl-tRNA synthetase (COG0423; EC 6.1.1.14): GKE56_RS02705 (WP_154683242.1, 467 aa)
  tRNA(Gly) + glycine + ATP = glycyl-tRNA(Gly) + AMP + diphosphate
- HisS, Histidyl-tRNA synthetase (COG0124; EC 6.1.1.21): GKE56_RS05135 (WP_154683621.1, 441 aa)
  tRNA(His) + L-histidine + ATP = L-histidyl-tRNA(His) + AMP + diphosphate + H(+)
- LeuS, Leucyl-tRNA synthetase (COG0495; EC 6.1.1.4): GKE56_RS07215 (WP_154683965.1, 966 aa)
  tRNA(Leu) + L-leucine + ATP = L-leucyl-tRNA(Leu) + AMP + diphosphate
- MetG, Methionyl-tRNA synthetase (COG0143; EC 6.1.1.10): GKE56_RS15865 (WP_154685370.1, 608 aa)
  tRNA(Met) + L-methionine + ATP = L-methionyl-tRNA(Met) + AMP + diphosphate
- PheS, Phenylalanyl-tRNA synthetase alpha subunit (COG0016; EC 6.1.1.20): GKE56_RS17790 (WP_255424987.1, 114 aa)
  tRNA(Phe) + L-phenylalanine + ATP = L-phenylalanyl-tRNA(Phe) + AMP + diphosphate + H(+)
- PheT, Phenylalanyl-tRNA synthetase beta subunit (COG0072; EC 6.1.1.20): GKE56_RS03170 (WP_154683319.1, 855 aa)
  tRNA(Phe) + L-phenylalanine + ATP = L-phenylalanyl-tRNA(Phe) + AMP + diphosphate + H(+)
- ProS, Prolyl-tRNA synthetase (COG0442; EC 6.1.1.15): GKE56_RS07735 (WP_154684047.1, 590 aa)
  tRNA(Pro) + L-proline + ATP = L-prolyl-tRNA(Pro) + AMP + diphosphate
- SerS, Seryl-tRNA synthetase (COG0172; EC 6.1.1.11): GKE56_RS12630 (WP_154684840.1, 420 aa)
  (1) tRNA(Ser) + L-serine + ATP = L-seryl-tRNA(Ser) + AMP + diphosphate + H(+). (2) tRNA(Sec) + L-serine + ATP = L-seryl-tRNA(Sec) + AMP + diphosphate + H(+)
- TrpS, Tryptophanyl-tRNA synthetase (COG0180; EC 6.1.1.2): GKE56_RS00250 (WP_154682855.1, 343 aa)
  tRNA(Trp) + L-tryptophan + ATP = L-tryptophyl-tRNA(Trp) + AMP + diphosphate + H(+)
- TyrS, Tyrosyl-tRNA synthetase (COG0162; EC 6.1.1.1): GKE56_RS03245 (WP_154683332.1, 420 aa)
  tRNA(Tyr) + L-tyrosine + ATP = L-tyrosyl-tRNA(Tyr) + AMP + diphosphate + H(+)
- ThrS, Threonyl-tRNA synthetase (COG0441; EC 6.1.1.3): GKE56_RS05240 (WP_154683637.1, 661 aa)
  tRNA(Thr) + L-threonine + ATP = L-threonyl-tRNA(Thr) + AMP + diphosphate + H(+)
Not found in this genome: AsnS (COG0017), GlyS (COG0751), GlyQ (COG0752), IleS (COG0060), LysU (COG1190), LysS (COG1384), SepRS (COG2024), ValS (COG0525)
